Glycerophospholipid metabolism in Parvularcula oceani JLT2013
Subsystem of EMBL GEMs Parvularcula oceani JLT2013, a genome-scale metabolic model of Parvularcula oceani JLT2013. It holds 118 reactions and 14 genes.
The model file names no subsystems; reactions are grouped by the subsystem or pathway that their identifiers have in BiGG, VMH, KEGG or MetaCyc, so a group may be only a fragment of its pathway.

1. Acyl-(acyl carrier protein):phosphate acyltransferase (C12:0)
   Dodecanoyl-ACP (n-C12:0ACP) + H+ + Phosphate => Acyl carrier protein + Dodecanoly-phosphate (n-C12:0)  (cytosol)
   Genes: WP_031550936.1 or (WP_031550936.1 and WP_031553266.1)

2. Acyl-phosphate:glycerol-3-phosphate acyltransferase (C12:0)
   Dodecanoly-phosphate (n-C12:0) + Glycerol 3-phosphate => 1-dodecanoyl-sn-glycerol 3-phosphate + H+ + Phosphate  (cytosol)
   Genes: WP_031553398.1

3. 1-tetradecanoyl-sn-glycerol 3-phosphate O-acyltransferase (n-C12:0), EC 2.3.1.51
   1-dodecanoyl-sn-glycerol 3-phosphate + Dodecanoyl-ACP (n-C12:0ACP) => Acyl carrier protein + 1,2-didodecanoyl-sn-glycerol 3-phosphate  (cytosol)
   Genes: WP_081871513.1

4. CDP-diacylglycerol synthetase (n-C12:0), EC 2.7.7.41
   CTP + H+ + 1,2-didodecanoyl-sn-glycerol 3-phosphate => CDP-1,2-didodecanoylglycerol + Diphosphate  (cytosol)
   Genes: WP_051881791.1

5. Phosphatidylglycerol synthase (n-C12:0), EC 2.7.8.5
   CDP-1,2-didodecanoylglycerol + Glycerol 3-phosphate => CMP + H+ + Phosphatidylglycerophosphate (didodecanoyl, n-C12:0)  (cytosol)
   Genes: WP_031551053.1

6. Phosphatidylserine syntase (n-C12:0), EC 2.7.8.8
   CDP-1,2-didodecanoylglycerol + L-Serine => CMP + H+ + Phosphatidylserine (didodecanoyl, n-C12:0)  (cytosol)

7. Phosphatidylserine decarboxylase (n-C12:0), EC 4.1.1.65
   H+ + Phosphatidylserine (didodecanoyl, n-C12:0) => CO2 + Phosphatidylethanolamine (didodecanoyl, n-C12:0)  (cytosol)

8. Acyl-(acyl carrier protein):phosphate acyltransferase (C14:0)
   H+ + Myristoyl-ACP (n-C14:0ACP) + Phosphate => Acyl carrier protein + Tetradecanoyl-phosphate (n-C14:0)  (cytosol)
   Genes: WP_031550936.1 or (WP_031550936.1 and WP_031553266.1)

9. Acyl-phosphate:glycerol-3-phosphate acyltransferase (C14:0)
   Glycerol 3-phosphate + Tetradecanoyl-phosphate (n-C14:0) => 1-tetradecanoyl-sn-glycerol 3-phosphate + H+ + Phosphate  (cytosol)
   Genes: WP_031553398.1

10. 1-tetradecanoyl-sn-glycerol 3-phosphate O-acyltransferase (n-C14:0), EC 2.3.1.51
   1-tetradecanoyl-sn-glycerol 3-phosphate + Myristoyl-ACP (n-C14:0ACP) => Acyl carrier protein + 1,2-ditetradecanoyl-sn-glycerol 3-phosphate  (cytosol)
   Genes: WP_081871513.1

11. CDP-diacylglycerol synthetase (n-C14:0), EC 2.7.7.41
   CTP + H+ + 1,2-ditetradecanoyl-sn-glycerol 3-phosphate => CDP-1,2-ditetradecanoylglycerol + Diphosphate  (cytosol)
   Genes: WP_051881791.1

12. Phosphatidylglycerol synthase (n-C14:0)
   CDP-1,2-ditetradecanoylglycerol + Glycerol 3-phosphate => CMP + H+ + Phosphatidylglycerophosphate (ditetradecanoyl, n-C14:0)  (cytosol)
   Genes: WP_031551053.1

13. Phosphatidylserine syntase (n-C14:0)
   CDP-1,2-ditetradecanoylglycerol + L-Serine => CMP + H+ + Phosphatidylserine (ditetradecanoyl, n-C14:0)  (cytosol)

14. Phosphatidylserine decarboxylase (n-C14:0)
   H+ + Phosphatidylserine (ditetradecanoyl, n-C14:0) => CO2 + Phosphatidylethanolamine (ditetradecanoyl, n-C14:0)  (cytosol)

15. Acyl-(acyl carrier protein):phosphate acyltransferase (C14:1)
   H+ + Phosphate + Cis-tetradec-7-enoyl-[acyl-carrier protein] (n-C14:1) => Acyl carrier protein + Tetradecanoyl-phosphate (n-C14:1)  (cytosol)
   Genes: WP_031550936.1 or (WP_031550936.1 and WP_031553266.1)

16. Acyl-phosphate:glycerol-3-phosphate acyltransferase (C14:1)
   Glycerol 3-phosphate + Tetradecanoyl-phosphate (n-C14:1) => 1-tetradec-7-enoyl-sn-glycerol 3-phosphate + H+ + Phosphate  (cytosol)
   Genes: WP_031553398.1

17. 1-tetradec-7-enoyl-sn-glycerol 3-phosphate O-acyltransferase (n-C14:1), EC 2.3.1.51
   1-tetradec-7-enoyl-sn-glycerol 3-phosphate + Cis-tetradec-7-enoyl-[acyl-carrier protein] (n-C14:1) => Acyl carrier protein + 1,2-ditetradec-7-enoyl-sn-glycerol 3-phosphate  (cytosol)
   Genes: WP_081871513.1

18. CDP-diacylglycerol synthetase (n-C14:1), EC 2.7.7.41
   CTP + H+ + 1,2-ditetradec-7-enoyl-sn-glycerol 3-phosphate => CDP-1,2-ditetradec-7-enoylglycerol + Diphosphate  (cytosol)
   Genes: WP_051881791.1

19. Phosphatidylglycerol synthase (n-C14:1)
   CDP-1,2-ditetradec-7-enoylglycerol + Glycerol 3-phosphate => CMP + H+ + Phosphatidylglycerophosphate (ditetradec-7-enoyl, n-C14:1)  (cytosol)
   Genes: WP_031551053.1

20. Phosphatidylserine syntase (n-C14:1)
   CDP-1,2-ditetradec-7-enoylglycerol + L-Serine => CMP + H+ + Phosphatidylserine (ditetradec-7-enoyl, n-C14:1)  (cytosol)

21. Phosphatidylserine decarboxylase (n-C14:1)
   H+ + Phosphatidylserine (ditetradec-7-enoyl, n-C14:1) => CO2 + Phosphatidylethanolamine (ditetradec-7-enoyl, n-C14:1)  (cytosol)

22. Acyl-(acyl carrier protein):phosphate acyltransferase (C16:0)
   H+ + Palmitoyl-ACP (n-C16:0ACP) + Phosphate => Acyl carrier protein + Hexadecanoyl-phosphate (n-C16:0)  (cytosol)
   Genes: WP_031550936.1 or (WP_031550936.1 and WP_031553266.1)

23. Acyl-phosphate:glycerol-3-phosphate acyltransferase (C16:0)
   Glycerol 3-phosphate + Hexadecanoyl-phosphate (n-C16:0) => 1-hexadecanoyl-sn-glycerol 3-phosphate + H+ + Phosphate  (cytosol)
   Genes: WP_031553398.1

24. 1-hexadecanoyl-sn-glycerol 3-phosphate O-acyltransferase (n-C16:0), EC 2.3.1.51
   1-hexadecanoyl-sn-glycerol 3-phosphate + Palmitoyl-ACP (n-C16:0ACP) => Acyl carrier protein + 1,2-dihexadecanoyl-sn-glycerol 3-phosphate  (cytosol)
   Genes: WP_031552717.1 or WP_081871513.1

25. CDP-diacylglycerol synthetase (n-C16:0), EC 2.7.7.41
   CTP + H+ + 1,2-dihexadecanoyl-sn-glycerol 3-phosphate => CDP-1,2-dihexadecanoylglycerol + Diphosphate  (cytosol)
   Genes: WP_051881791.1

26. Phosphatidylglycerol synthase (n-C16:0), EC 2.7.8.5
   CDP-1,2-dihexadecanoylglycerol + Glycerol 3-phosphate => CMP + H+ + Phosphatidylglycerophosphate (dihexadecanoyl, n-C16:0)  (cytosol)
   Genes: WP_031551053.1

27. Phosphatidylserine syntase (n-C16:0), EC 2.7.8.8
   CDP-1,2-dihexadecanoylglycerol + L-Serine => CMP + H+ + Phosphatidylserine (dihexadecanoyl, n-C16:0)  (cytosol)

28. Phosphatidylserine decarboxylase (n-C16:0), EC 4.1.1.65
   H+ + Phosphatidylserine (dihexadecanoyl, n-C16:0) => CO2 + Phosphatidylethanolamine (dihexadecanoyl, n-C16:0)  (cytosol)

29. Acyl-(acyl carrier protein):phosphate acyltransferase (C16:1)
   H+ + Cis-hexadec-9-enoyl-[acyl-carrier protein] (n-C16:1) + Phosphate => Acyl carrier protein + Hexadecanoyl-phosphate (n-C16:1)  (cytosol)
   Genes: WP_031550936.1 or (WP_031550936.1 and WP_031553266.1)

30. Acyl-phosphate:glycerol-3-phosphate acyltransferase (C16:1)
   Glycerol 3-phosphate + Hexadecanoyl-phosphate (n-C16:1) => 1-hexadec-9-enoyl-sn-glycerol 3-phosphate + H+ + Phosphate  (cytosol)
   Genes: WP_031553398.1

31. 1-hexadec-7-enoyl-sn-glycerol 3-phosphate O-acyltransferase (n-C16:1), EC 2.3.1.51
   1-hexadec-9-enoyl-sn-glycerol 3-phosphate + Cis-hexadec-9-enoyl-[acyl-carrier protein] (n-C16:1) => Acyl carrier protein + 1,2-dihexadec-9-enoyl-sn-glycerol 3-phosphate  (cytosol)
   Genes: WP_081871513.1

32. CDP-diacylglycerol synthetase (n-C16:1), EC 2.7.7.41
   CTP + H+ + 1,2-dihexadec-9-enoyl-sn-glycerol 3-phosphate => CDP-1,2-dihexadec-9-enoylglycerol + Diphosphate  (cytosol)
   Genes: WP_051881791.1

33. Phosphatidylglycerol synthase (n-C16:1), EC 2.7.8.5
   CDP-1,2-dihexadec-9-enoylglycerol + Glycerol 3-phosphate => CMP + H+ + Phosphatidylglycerophosphate (dihexadec-9-enoyl, n-C16:1)  (cytosol)
   Genes: WP_031551053.1

34. Acyl-(acyl carrier protein):phosphate acyltransferase (C18:0)
   H+ + Octadecanoyl-ACP (n-C18:0ACP) + Phosphate => Acyl carrier protein + Octadecanoyl-phosphate (n-C18:0)  (cytosol)
   Genes: WP_031550936.1 or (WP_031550936.1 and WP_031553266.1)

35. Acyl-phosphate:glycerol-3-phosphate acyltransferase (C18:0)
   Glycerol 3-phosphate + Octadecanoyl-phosphate (n-C18:0) => 1-octadecanoyl-sn-glycerol 3-phosphate + H+ + Phosphate  (cytosol)
   Genes: WP_031553398.1

36. 1-octadecanoyl-sn-glycerol 3-phosphate O-acyltransferase (n-C18:0), EC 2.3.1.51
   1-octadecanoyl-sn-glycerol 3-phosphate + Octadecanoyl-ACP (n-C18:0ACP) => Acyl carrier protein + 1,2-dioctadecanoyl-sn-glycerol 3-phosphate  (cytosol)
   Genes: WP_081871513.1

37. CDP-diacylglycerol synthetase (n-C18:0), EC 2.7.7.41
   CTP + H+ + 1,2-dioctadecanoyl-sn-glycerol 3-phosphate => CDP-1,2-dioctadecanoylglycerol + Diphosphate  (cytosol)
   Genes: WP_051881791.1

38. Phosphatidylglycerol synthase (n-C18:0), EC 2.7.8.5
   CDP-1,2-dioctadecanoylglycerol + Glycerol 3-phosphate => CMP + H+ + Phosphatidylglycerophosphate (dioctadecanoyl, n-C18:0)  (cytosol)
   Genes: WP_031551053.1

39. Acyl-(acyl carrier protein):phosphate acyltransferase (C18:1)
   H+ + Cis-octadec-11-enoyl-[acyl-carrier protein] (n-C18:1) + Phosphate => Acyl carrier protein + Octadecanoyl-phosphate (n-C18:1)  (cytosol)
   Genes: WP_031550936.1 or (WP_031550936.1 and WP_031553266.1)

40. Acyl-phosphate:glycerol-3-phosphate acyltransferase (C18:1)
   Glycerol 3-phosphate + Octadecanoyl-phosphate (n-C18:1) => 1-octadec-11-enoyl-sn-glycerol 3-phosphate + H+ + Phosphate  (cytosol)
   Genes: WP_031553398.1

41. 1-octadec-7-enoyl-sn-glycerol 3-phosphate O-acyltransferase (n-C18:1), EC 2.3.1.51
   1-octadec-11-enoyl-sn-glycerol 3-phosphate + Cis-octadec-11-enoyl-[acyl-carrier protein] (n-C18:1) => Acyl carrier protein + 1,2-dioctadec-11-enoyl-sn-glycerol 3-phosphate  (cytosol)
   Genes: WP_081871513.1

42. CDP-diacylglycerol synthetase (n-C18:1), EC 2.7.7.41
   CTP + H+ + 1,2-dioctadec-11-enoyl-sn-glycerol 3-phosphate => CDP-1,2-dioctadec-11-enoylglycerol + Diphosphate  (cytosol)
   Genes: WP_051881791.1

43. Phosphatidylglycerol synthase (n-C18:1), EC 2.7.8.5
   CDP-1,2-dioctadec-11-enoylglycerol + Glycerol 3-phosphate => CMP + H+ + Phosphatidylglycerophosphate (dioctadec-11-enoyl, n-C18:1)  (cytosol)
   Genes: WP_031551053.1

44. Lysophospholipase L2 (2-acylglycerophosphotidate, n-C12:0), EC 3.1.1.5
   2-dodecanoyl-sn-glycerol 3-phosphate + H2O => Dodecanoate (n-C12:0) + Glycerol 3-phosphate + 2 H+  (cytosol)
   Genes: WP_051881605.1

45. 2-acyl-glycerophospho-ethanolamine acyltransferase (n-C12:0)
   2-Acyl-sn-glycero-3-phosphoethanolamine (n-C12:0) + ATP + Dodecanoate (n-C12:0) => AMP + Phosphatidylethanolamine (didodecanoyl, n-C12:0) + Diphosphate  (cytosol)
   Genes: WP_031552447.1 or WP_051881319.1

46. 2-acyl-glycerophospho-glycerol acyltransferase (n-C12:0)
   2-Acyl-sn-glycero-3-phosphoglycerol (n-C12:0) + ATP + Dodecanoate (n-C12:0) => AMP + Phosphatidylglycerol (didodecanoyl, n-C12:0) + Diphosphate  (cytosol)
   Genes: WP_031552447.1 or WP_051881319.1

47. Glycerol-3-phosphate dehydrogenase (NAD), EC 1.1.1.94
   Glycerol 3-phosphate + NAD+ <=> Dihydroxyacetone phosphate + H+ + NADH  (cytosol)
   Genes: WP_031551332.1

48. Glycerol-3-phosphate dehydrogenase (NADP), EC 1.1.1.94
   Dihydroxyacetone phosphate + H+ + NADPH => Glycerol 3-phosphate + NADP+  (cytosol)
   Genes: WP_031551332.1

49. Lysophospholipase L2 (2-acylglycerophosphotidate, n-C14:0), EC 3.1.1.5
   2-tetradecanoyl-sn-glycerol 3-phosphate + H2O => Glycerol 3-phosphate + 2 H+ + Tetradecanoate (n-C14:0)  (cytosol)
   Genes: WP_051881605.1

50. 2-acyl-glycerophospho-ethanolamine acyltransferase (n-C14:0)
   2-Acyl-sn-glycero-3-phosphoethanolamine (n-C14:0) + ATP + Tetradecanoate (n-C14:0) => AMP + Phosphatidylethanolamine (ditetradecanoyl, n-C14:0) + Diphosphate  (cytosol)
   Genes: WP_031552447.1 or WP_051881319.1

51. 2-acyl-glycerophospho-glycerol acyltransferase (n-C14:0)
   2-Acyl-sn-glycero-3-phosphoglycerol (n-C14:0) + ATP + Tetradecanoate (n-C14:0) => AMP + Phosphatidylglycerol (ditetradecanoyl, n-C14:0) + Diphosphate  (cytosol)
   Genes: WP_031552447.1 or WP_051881319.1

52. Lysophospholipase L2 (2-acylglycerophosphotidate, n-C14:1), EC 3.1.1.5
   2-tetradec-7-enoyl-sn-glycerol 3-phosphate + H2O => Glycerol 3-phosphate + 2 H+ + Tetradecenoate (n-C14:1)  (cytosol)
   Genes: WP_051881605.1

53. 2-acyl-glycerophospho-ethanolamine acyltransferase (n-C14:1)
   2-Acyl-sn-glycero-3-phosphoethanolamine (n-C14:1) + ATP + Tetradecenoate (n-C14:1) => AMP + Phosphatidylethanolamine (ditetradec-7-enoyl, n-C14:1) + Diphosphate  (cytosol)
   Genes: WP_031552447.1 or WP_051881319.1

54. 2-acyl-glycerophospho-glycerol acyltransferase (n-C14:1)
   2-Acyl-sn-glycero-3-phosphoglycerol (n-C14:1) + ATP + Tetradecenoate (n-C14:1) => AMP + Phosphatidylglycerol (ditetradec-7-enoyl, n-C14:1) + Diphosphate  (cytosol)
   Genes: WP_031552447.1 or WP_051881319.1

55. Lysophospholipase L2 (2-acylglycerophosphotidate, n-C16:0), EC 3.1.1.5
   2-hexadecanoyl-sn-glycerol 3-phosphate + H2O => Glycerol 3-phosphate + 2 H+ + Hexadecanoate (n-C16:0)  (cytosol)
   Genes: WP_051881605.1

56. 2-acyl-glycerophospho-ethanolamine acyltransferase (n-C16:0), EC 2.3.1.40
   2-Acyl-sn-glycero-3-phosphoethanolamine (n-C16:0) + ATP + Hexadecanoate (n-C16:0) => AMP + Phosphatidylethanolamine (dihexadecanoyl, n-C16:0) + Diphosphate  (cytosol)
   Genes: WP_031552447.1 or WP_051881319.1

57. 2-acyl-glycerophospho-glycerol acyltransferase (n-C16:0)
   2-Acyl-sn-glycero-3-phosphoglycerol (n-C16:0) + ATP + Hexadecanoate (n-C16:0) => AMP + Phosphatidylglycerol (dihexadecanoyl, n-C16:0) + Diphosphate  (cytosol)
   Genes: WP_031552447.1 or WP_051881319.1

58. Lysophospholipase L2 (2-acylglycerophosphotidate, n-C16:1)
   2-hexadec-9-enoyl-sn-glycerol 3-phosphate + H2O => Glycerol 3-phosphate + 2 H+ + Hexadecenoate (n-C16:1)  (cytosol)
   Genes: WP_051881605.1

59. 2-acyl-glycerophospho-ethanolamine acyltransferase (n-C16:1)
   2-Acyl-sn-glycero-3-phosphoethanolamine (n-C16:1) + ATP + Hexadecenoate (n-C16:1) => AMP + Phosphatidylethanolamine (dihexadec-9enoyl, n-C16:1) + Diphosphate  (cytosol)
   Genes: WP_031552447.1 or WP_051881319.1

60. 2-acyl-glycerophospho-glycerol acyltransferase (n-C16:1)
   2-Acyl-sn-glycero-3-phosphoglycerol (n-C16:1) + ATP + Hexadecenoate (n-C16:1) => AMP + Phosphatidylglycerol (dihexadec-9-enoyl, n-C16:1) + Diphosphate  (cytosol)
   Genes: WP_031552447.1 or WP_051881319.1

61. Lysophospholipase L2 (2-acylglycerophosphotidate, n-C18:0), EC 3.1.1.5
   2-octadecanoyl-sn-glycerol 3-phosphate + H2O => Glycerol 3-phosphate + 2 H+ + Octadecanoate (n-C18:0)  (cytosol)
   Genes: WP_051881605.1

62. 2-acyl-glycerophospho-ethanolamine acyltransferase (n-C18:0), EC 2.3.1.40
   2-Acyl-sn-glycero-3-phosphoethanolamine (n-C18:0) + ATP + Octadecanoate (n-C18:0) => AMP + Phosphatidylethanolamine (dioctadecanoyl, n-C18:0) + Diphosphate  (cytosol)
   Genes: WP_031552447.1 or WP_051881319.1

63. 2-acyl-glycerophospho-glycerol acyltransferase (n-C18:0)
   2-Acyl-sn-glycero-3-phosphoglycerol (n-C18:0) + ATP + Octadecanoate (n-C18:0) => AMP + Phosphatidylglycerol (dioctadecanoyl, n-C18:0) + Diphosphate  (cytosol)
   Genes: WP_031552447.1 or WP_051881319.1

64. Lysophospholipase L2 (2-acylglycerophosphotidate, n-C18:1)
   2-octadec-11-enoyl-sn-glycerol 3-phosphate + H2O => Glycerol 3-phosphate + 2 H+ + Octadecenoate (n-C18:1)  (cytosol)
   Genes: WP_051881605.1

65. 2-acyl-glycerophospho-ethanolamine acyltransferase (n-C18:1)
   2-Acyl-sn-glycero-3-phosphoethanolamine (n-C18:1) + ATP + Octadecenoate (n-C18:1) => AMP + Phosphatidylethanolamine (dioctadec-11-enoyl, n-C18:1) + Diphosphate  (cytosol)
   Genes: WP_031552447.1 or WP_051881319.1

66. 2-acyl-glycerophospho-glycerol acyltransferase (n-C18:1)
   2-Acyl-sn-glycero-3-phosphoglycerol (n-C18:1) + ATP + Octadecenoate (n-C18:1) => AMP + Phosphatidylglycerol (dioctadec-11-enoyl, n-C18:1) + Diphosphate  (cytosol)
   Genes: WP_031552447.1 or WP_051881319.1

67. Lysophospholipase L2 (2-acylglycerophosphoethanolamine, n-C12:0)
   2-Acyl-sn-glycero-3-phosphoethanolamine (n-C12:0) + H2O => Dodecanoate (n-C12:0) + Sn-Glycero-3-phosphoethanolamine + H+  (cytosol)
   Genes: WP_051881605.1

68. Glycerophosphodiester phosphodiesterase (Glycerophosphoethanolamine), EC 3.1.4.46
   Sn-Glycero-3-phosphoethanolamine + H2O => Ethanolamine + Glycerol 3-phosphate + H+  (cytosol)
   Genes: WP_081871417.1

69. Lysophospholipase L2 (2-acylglycerophosphoethanolamine, n-C14:0)
   2-Acyl-sn-glycero-3-phosphoethanolamine (n-C14:0) + H2O => Sn-Glycero-3-phosphoethanolamine + H+ + Tetradecanoate (n-C14:0)  (cytosol)
   Genes: WP_051881605.1

70. Lysophospholipase L2 (2-acylglycerophosphoethanolamine, n-C14:1)
   2-Acyl-sn-glycero-3-phosphoethanolamine (n-C14:1) + H2O => Sn-Glycero-3-phosphoethanolamine + H+ + Tetradecenoate (n-C14:1)  (cytosol)
   Genes: WP_051881605.1

71. Lysophospholipase L2 (2-acylglycerophosphoethanolamine, n-C16:0), EC 3.1.1.5
   2-Acyl-sn-glycero-3-phosphoethanolamine (n-C16:0) + H2O => Sn-Glycero-3-phosphoethanolamine + H+ + Hexadecanoate (n-C16:0)  (cytosol)
   Genes: WP_051881605.1

72. Lysophospholipase L2 (2-acylglycerophosphoglycerol, n-C12:0)
   2-Acyl-sn-glycero-3-phosphoglycerol (n-C12:0) + H2O => Dodecanoate (n-C12:0) + Glycerophosphoglycerol + H+  (cytosol)
   Genes: WP_051881605.1

73. Glycerophosphodiester phosphodiesterase (Glycerophosphoglycerol), EC 3.1.4.46
   Glycerophosphoglycerol + H2O => Glycerol + Glycerol 3-phosphate + H+  (cytosol)
   Genes: WP_081871417.1

74. Lysophospholipase L2 (2-acylglycerophosphoglycerol, n-C14:0)
   2-Acyl-sn-glycero-3-phosphoglycerol (n-C14:0) + H2O => Glycerophosphoglycerol + H+ + Tetradecanoate (n-C14:0)  (cytosol)
   Genes: WP_051881605.1

75. Lysophospholipase L2 (2-acylglycerophosphoglycerol, n-C14:1)
   2-Acyl-sn-glycero-3-phosphoglycerol (n-C14:1) + H2O => Glycerophosphoglycerol + H+ + Tetradecenoate (n-C14:1)  (cytosol)
   Genes: WP_051881605.1

76. Lysophospholipase L2 (2-acylglycerophosphoglycerol, n-C16:0)
   2-Acyl-sn-glycero-3-phosphoglycerol (n-C16:0) + H2O => Glycerophosphoglycerol + H+ + Hexadecanoate (n-C16:0)  (cytosol)
   Genes: WP_051881605.1

77. Lysophospholipase L2 (2-acylglycerophosphoglycerol, n-C16:1)
   2-Acyl-sn-glycero-3-phosphoglycerol (n-C16:1) + H2O => Glycerophosphoglycerol + H+ + Hexadecenoate (n-C16:1)  (cytosol)
   Genes: WP_051881605.1

78. Lysophospholipase L2 (2-acylglycerophosphoglycerol, n-C18:0)
   2-Acyl-sn-glycero-3-phosphoglycerol (n-C18:0) + H2O => Glycerophosphoglycerol + H+ + Octadecanoate (n-C18:0)  (cytosol)
   Genes: WP_051881605.1

79. Lysophospholipase L2 (2-acylglycerophosphoglycerol, n-C18:1)
   2-Acyl-sn-glycero-3-phosphoglycerol (n-C18:1) + H2O => Glycerophosphoglycerol + H+ + Octadecenoate (n-C18:1)  (cytosol)
   Genes: WP_051881605.1

80. Phosphatidylglycerol phosphate phosphatase (periplasm, n-C14:0), EC 3.1.3.27
   H2O + Phosphatidylglycerophosphate (didodecanoyl, n-C12:0) => Phosphatidylglycerol (didodecanoyl, n-C12:0) + Phosphate  (periplasm)

81. Cardiolipin synthase (periplasmic, n-C12:0)
   2 Phosphatidylglycerol (didodecanoyl, n-C12:0) <=> Cardiolipin (tetradodecanoyl, n-C12:0) + Glycerol  (periplasm)
   Genes: WP_051881317.1 or WP_051881547.1

82. Cardiolipin hydrolase (periplasm, n-C12:0)
   Cardiolipin (tetradodecanoyl, n-C12:0) + H2O => H+ + 1,2-didodecanoyl-sn-glycerol 3-phosphate + Phosphatidylglycerol (didodecanoyl, n-C12:0)  (periplasm)

83. Phospholipase A1 (phosphatidate, n-C12:0) (periplasm), EC 3.1.1.32
   H2O + 1,2-didodecanoyl-sn-glycerol 3-phosphate => 2-dodecanoyl-sn-glycerol 3-phosphate + Dodecanoate (n-C12:0)  (periplasm)

84. Phospholipase A1 (phosphatidylglycerol, n-C12:0) (periplasm)
   H2O + Phosphatidylglycerol (didodecanoyl, n-C12:0) => 2-Acyl-sn-glycero-3-phosphoglycerol (n-C12:0) + Dodecanoate (n-C12:0) + H+  (periplasm)

85. Cardiolipin synthase (periplasmic, n-C16:0)
   2 Phosphatidylglycerol (dihexadecanoyl, n-C16:0) <=> Cardiolipin (tetrahexadecanoyl, n-C16:0) + Glycerol  (periplasm)
   Genes: WP_051881317.1 or WP_051881547.1

86. Cardiolipin hydrolase (periplasm, n-C16:0)
   Cardiolipin (tetrahexadecanoyl, n-C16:0) + H2O => H+ + 1,2-dihexadecanoyl-sn-glycerol 3-phosphate + Phosphatidylglycerol (dihexadecanoyl, n-C16:0)  (periplasm)

87. Phospholipase A1 (phosphatidate, n-C16:0) (periplasm), EC 3.1.1.32
   H2O + 1,2-dihexadecanoyl-sn-glycerol 3-phosphate => 2-hexadecanoyl-sn-glycerol 3-phosphate + Hexadecanoate (n-C16:0)  (periplasm)

88. Phospholipase A1 (phosphatidylglycerol, n-C16:0) (periplasm)
   H2O + Phosphatidylglycerol (dihexadecanoyl, n-C16:0) => 2-Acyl-sn-glycero-3-phosphoglycerol (n-C16:0) + H+ + Hexadecanoate (n-C16:0)  (periplasm)

89. Cardiolipin synthase (periplasmic, n-C16:1)
   2 Phosphatidylglycerol (dihexadec-9-enoyl, n-C16:1) <=> Cardiolipin (tetrahexadec-9-enoyl, n-C16:1) + Glycerol  (periplasm)
   Genes: WP_051881317.1 or WP_051881547.1

90. Cardiolipin hydrolase (periplasm, n-C16:1)
   Cardiolipin (tetrahexadec-9-enoyl, n-C16:1) + H2O => H+ + 1,2-dihexadec-9-enoyl-sn-glycerol 3-phosphate + Phosphatidylglycerol (dihexadec-9-enoyl, n-C16:1)  (periplasm)

91. Phospholipase A1 (phosphatidate, n-C16:1) (periplasm)
   H2O + 1,2-dihexadec-9-enoyl-sn-glycerol 3-phosphate => 2-hexadec-9-enoyl-sn-glycerol 3-phosphate + Hexadecenoate (n-C16:1)  (periplasm)

92. Phospholipase A1 (phosphatidylglycerol, n-C16:1) (periplasm)
   H2O + Phosphatidylglycerol (dihexadec-9-enoyl, n-C16:1) => 2-Acyl-sn-glycero-3-phosphoglycerol (n-C16:1) + H+ + Hexadecenoate (n-C16:1)  (periplasm)

93. Cardiolipin synthase (periplasmic, n-C18:0)
   2 Phosphatidylglycerol (dioctadecanoyl, n-C18:0) <=> Cardiolipin (tetraoctadecanoyl, n-C18:0) + Glycerol  (periplasm)
   Genes: WP_051881317.1 or WP_051881547.1

94. Cardiolipin hydrolase (periplasm, n-C18:0)
   Cardiolipin (tetraoctadecanoyl, n-C18:0) + H2O => H+ + 1,2-dioctadecanoyl-sn-glycerol 3-phosphate + Phosphatidylglycerol (dioctadecanoyl, n-C18:0)  (periplasm)

95. Phospholipase A1 (phosphatidate, n-C18:0) (periplasm), EC 3.1.1.32
   H2O + 1,2-dioctadecanoyl-sn-glycerol 3-phosphate => 2-octadecanoyl-sn-glycerol 3-phosphate + Octadecanoate (n-C18:0)  (periplasm)

96. Phospholipase A1 (phosphatidylglycerol, n-C18:0) (periplasm)
   H2O + Phosphatidylglycerol (dioctadecanoyl, n-C18:0) => 2-Acyl-sn-glycero-3-phosphoglycerol (n-C18:0) + H+ + Octadecanoate (n-C18:0)  (periplasm)

97. Cardiolipin synthase (periplasmic, n-C18:1)
   2 Phosphatidylglycerol (dioctadec-11-enoyl, n-C18:1) <=> Cardiolipin (tetraoctadec-11-enoyl, n-C18:1) + Glycerol  (periplasm)
   Genes: WP_051881317.1 or WP_051881547.1

98. Cardiolipin hydrolase (periplasm, n-C18:1)
   Cardiolipin (tetraoctadec-11-enoyl, n-C18:1) + H2O => H+ + 1,2-dioctadec-11-enoyl-sn-glycerol 3-phosphate + Phosphatidylglycerol (dioctadec-11-enoyl, n-C18:1)  (periplasm)

99. Phospholipase A1 (phosphatidate, n-C18:1) (periplasm)
   H2O + 1,2-dioctadec-11-enoyl-sn-glycerol 3-phosphate => 2-octadec-11-enoyl-sn-glycerol 3-phosphate + Octadecenoate (n-C18:1)  (periplasm)

100. Phospholipase A1 (phosphatidylglycerol, n-C18:1) (periplasm)
   H2O + Phosphatidylglycerol (dioctadec-11-enoyl, n-C18:1) => 2-Acyl-sn-glycero-3-phosphoglycerol (n-C18:1) + H+ + Octadecenoate (n-C18:1)  (periplasm)

101. Phosphatidylglycerol phosphate phosphatase (periplasm, n-C14:0)
   H2O + Phosphatidylglycerophosphate (ditetradecanoyl, n-C14:0) => Phosphatidylglycerol (ditetradecanoyl, n-C14:0) + Phosphate  (periplasm)

102. Phospholipase A1 (phosphatidylglycerol, n-C14:0) (periplasm)
   H2O + Phosphatidylglycerol (ditetradecanoyl, n-C14:0) => 2-Acyl-sn-glycero-3-phosphoglycerol (n-C14:0) + H+ + Tetradecanoate (n-C14:0)  (periplasm)

103. Phosphatidylglycerol phosphate phosphatase (periplasm, n-C14:1)
   H2O + Phosphatidylglycerophosphate (ditetradec-7-enoyl, n-C14:1) => Phosphatidylglycerol (ditetradec-7-enoyl, n-C14:1) + Phosphate  (periplasm)

104. Phospholipase A1 (phosphatidylglycerol, n-C14:1) (periplasm)
   H2O + Phosphatidylglycerol (ditetradec-7-enoyl, n-C14:1) => 2-Acyl-sn-glycero-3-phosphoglycerol (n-C14:1) + H+ + Tetradecenoate (n-C14:1)  (periplasm)

105. Phosphatidylglycerol phosphate phosphatase (periplasm, n-C16:0), EC 3.1.3.27
   H2O + Phosphatidylglycerophosphate (dihexadecanoyl, n-C16:0) => Phosphatidylglycerol (dihexadecanoyl, n-C16:0) + Phosphate  (periplasm)

106. Phosphatidylglycerol phosphate phosphatase (periplasm, n-C16:1), EC 3.1.3.27
   H2O + Phosphatidylglycerophosphate (dihexadec-9-enoyl, n-C16:1) => Phosphatidylglycerol (dihexadec-9-enoyl, n-C16:1) + Phosphate  (periplasm)

107. Phosphatidylglycerol phosphate phosphatase (periplasm, n-C18:0), EC 3.1.3.27
   H2O + Phosphatidylglycerophosphate (dioctadecanoyl, n-C18:0) => Phosphatidylglycerol (dioctadecanoyl, n-C18:0) + Phosphate  (periplasm)

108. Phosphatidylglycerol phosphate phosphatase (periplasm, n-C18:1), EC 3.1.3.27
   H2O + Phosphatidylglycerophosphate (dioctadec-11-enoyl, n-C18:1) => Phosphatidylglycerol (dioctadec-11-enoyl, n-C18:1) + Phosphate  (periplasm)

109. Phospholipase A1 (phosphatidate, n-C14:0) (periplasm), EC 3.1.1.32
   H2O + 1,2-ditetradecanoyl-sn-glycerol 3-phosphate => 2-tetradecanoyl-sn-glycerol 3-phosphate + Tetradecanoate (n-C14:0)  (periplasm)

110. Phospholipase A1 (phosphatidate, n-C14:1) (periplasm), EC 3.1.1.32
   H2O + 1,2-ditetradec-7-enoyl-sn-glycerol 3-phosphate => 2-tetradec-7-enoyl-sn-glycerol 3-phosphate + Tetradecenoate (n-C14:1)  (periplasm)

111. Phospholipase A1 (phosphatidylethanolamine, n-C12:0) (periplasm)
   H2O + Phosphatidylethanolamine (didodecanoyl, n-C12:0) => 2-Acyl-sn-glycero-3-phosphoethanolamine (n-C12:0) + Dodecanoate (n-C12:0) + H+  (periplasm)

112. Phospholipase A1 (phosphatidylethanolamine, n-C14:0) (periplasm)
   H2O + Phosphatidylethanolamine (ditetradecanoyl, n-C14:0) => 2-Acyl-sn-glycero-3-phosphoethanolamine (n-C14:0) + H+ + Tetradecanoate (n-C14:0)  (periplasm)

113. Phospholipase A1 (phosphatidylethanolamine, n-C14:1) (periplasm)
   H2O + Phosphatidylethanolamine (ditetradec-7-enoyl, n-C14:1) => 2-Acyl-sn-glycero-3-phosphoethanolamine (n-C14:1) + H+ + Tetradecenoate (n-C14:1)  (periplasm)

114. Phospholipase A1 (phosphatidylethanolamine, n-C16:0) (periplasm), EC 3.1.1.32
   H2O + Phosphatidylethanolamine (dihexadecanoyl, n-C16:0) => 2-Acyl-sn-glycero-3-phosphoethanolamine (n-C16:0) + H+ + Hexadecanoate (n-C16:0)  (periplasm)

115. Phospholipase A1 (phosphatidylethanolamine, n-C16:1) (periplasm)
   H2O + Phosphatidylethanolamine (dihexadec-9enoyl, n-C16:1) => 2-Acyl-sn-glycero-3-phosphoethanolamine (n-C16:1) + H+ + Hexadecenoate (n-C16:1)  (periplasm)

116. Phospholipase A1 (phosphatidylethanolamine, n-C18:0) (periplasm), EC 3.1.1.32
   H2O + Phosphatidylethanolamine (dioctadecanoyl, n-C18:0) => 2-Acyl-sn-glycero-3-phosphoethanolamine (n-C18:0) + H+ + Octadecanoate (n-C18:0)  (periplasm)

117. Phospholipase A1 (phosphatidylethanolamine, n-C18:1) (periplasm)
   H2O + Phosphatidylethanolamine (dioctadec-11-enoyl, n-C18:1) => 2-Acyl-sn-glycero-3-phosphoethanolamine (n-C18:1) + H+ + Octadecenoate (n-C18:1)  (periplasm)

118. Sulfite reductase
   5 H+ + 3 NADH + Sulfite => 3 H2O + Hydrogen sulfide + 3 NAD+  (cytosol)

Genes: WP_031552447.1, WP_051881319.1, WP_031550936.1, WP_031553266.1, WP_081871513.1, WP_031552717.1, WP_031553398.1, WP_051881317.1, WP_051881547.1, WP_051881791.1, WP_031551332.1, WP_081871417.1, WP_051881605.1, WP_031551053.1